EMBL GEMs Raineyella antarctica LZ 22: Exchange and demand reactions
Organism: Raineyella antarctica LZ 22
147 reactions.

Boundary reactions, extracellular space, both ways: (S)-Propane-1,2-diol; D-Glucose; H2O; H+; 2-Phosphoglycolate; 3,4-Dihydroxybenzoate; L-alanine-D-glutamate-meso-2,6-diaminoheptanedioate; 4-Aminobenzoate; 4-Hydroxybenzoate; L-Alanine; Chloride; L-alanine-D-glutamate-meso-2,6-diaminoheptanedioate-D-alanine; 5-Dehydro-D-gluconate; 5-Methylthio-D-ribose; L-Arabinose; L Arabinitol; Acetoacetate; Acetaldehyde; Choline; Phosphate; Acetyl-cystine-bimane; Ammonium; L-Malate; D-Alanyl-D-alanine; D-Alanine; L-Glutamine; Glycine; L-Serine; Cys-Gly; Maltose; Amylose (n=300 repeat units, alpha-1,4-glc); N-Acetyl-D-glucosamine(anhydrous)N-Acetylmuramic acid; D Arabinose; Arsenite; Arsenate; Potassium; L-Proline; Beta-Alanine; Cellobiose; Methanol; Alpha Methyl D glucoside; Beta Methylglucoside; Bimane; Butyrate (n-C4:0); Benzyl alcohol; Benzoate; Calcium; Magnesium; Mn2+; Co2+; Zinc; Succinate; Formate; CO2; L-Carnitine; Cytosine; Cu2+; O2; L-Glutamate; Decanoate (n-C10:0); Dihydroxyacetone; D-Lactate; Deoxyribose; D-Serine; D-Galacturonate; Fe2+; Formamide; Folate; D-Fructose; D-Fructuronate; Fumarate; D-Galactose; D-Galactarate; Galactitol; Reduced glutathione; D-Gluconate; D Gluconate; Beta-1,3/1,4-glucan (Barley, n=6, Glc beta1->3,4 Glc); Beta-1,3/1,4-glucan (Barley, n=4, Glc beta1->3,4 Glc); Glycerol 3-phosphate; Glycine betaine; Glycolate; Glycogen (n=1500 repeat units) (glc alpha 1,4/6 glc); Guanine; Hydrogen sulfide; 3-hydroxycinnamic acid; Protoheme; 4-Hydroxyphenylacetate; 3-(3-hydroxy-phenyl)propionate; Hypoxanthine; Taurine; Indole 3 acetaldehyde; L-Idonate; Myo-Inositol; Lactose; L-Lactate; Laminaribiose; Maltoheptaose; Two linked disacharide pentapeptide murein units (uncrosslinked, middle of chain); Two disacharide linked murein units, pentapeptide crosslinked tetrapeptide (A2pm->D-ala) (middle of chain); Two disacharide linked murein units, pentapeptide corsslinked tripeptide (A2pm->A2pm) (middle of chain); Three linked disacharide pentapeptide murein units (uncrosslinked, middle of chain); Three disacharide linked murein units (pentapeptide crosslinked tetrapeptide (A2pm->D-ala) tetrapeptide corsslinked tetrapeptide (A2pm->D-ala)) (middle of chain); Melibiose; L-Methionine; Undecaprenyl-diphospho-N-acetylmuramoyl-(N-acetylglucosamine)-L-ala-D-glu-meso-2,6-diaminopimeloyl-D-ala-D-ala; Undecaprenyl diphosphate; M-Xylene; Nitrous oxide; Nitrite; UMP; Nitrate; Nitric oxide; Undecaprenyl diphosphate galactose-rhamnose-mannose-abequose-acetyl; Octanoate (n-C8:0); L Ornithine; Phenylacetic acid; (R)-Pantothenate; Phenylpropanoate; L-Prolinylglycine; Putrescine; P-methyltoluene; Pyridoxine; Sulfate; Urate; Spermidine; Urea; D-Ribose; L-Rhamnose; Salmochelin-S4-Fe-III; Salmochelin-S4; D-Sorbitol; Shikimate; Sulfur; D-tartrate; Thiamin; Trimethylamine; Trimethylamine N-oxide; Trehalose; Thiosulfate; Uracil; Xanthine; Xylotriose; D-Xylose; Xylobiose.
Boundary reactions, cytosol, leaves the system: 4-Hydroxy-benzyl alcohol; Siroheme.